One subsystem of Alloclostridium_intestinigallinarum_corn_gapFilled_adapted (ParkinsonLab/Chicken_microbiome), a genome-scale metabolic model of Candidatus Alloclostridium intestinigallinarum: 4 reactions and 7 genes.

1. L-Glutamine amidohydrolase, EC 6.3.5.4
   H2O + L-Glutamine => NH3 + L-Glutamate  (cytosol)
   Genes: (k141_118_1289_2347 or k141_335_2318_3124 or k141_706_1549_647) and k141_901_1756_293

2. orotidine-5'-phosphate carboxy-lyase (UMP-forming), EC 4.1.1.23
   H+ + Orotidylic acid => CO2 + UMP  (cytosol)
   Genes: k141_1001_2582_3448

3. Carbamoyl-phosphate:L-aspartate carbamoyltransferase, EC 2.1.3.2
   L-Aspartate + Carbamoylphosphate <=> H+ + Phosphate + N-Carbamoyl-L-aspartate  (cytosol)
   Genes: k141_1001_397_1311

4. (S)-Dihydroorotate amidohydrolase, EC 3.5.2.3
   H2O + S-Dihydroorotate <=> H+ + N-Carbamoyl-L-aspartate  (cytosol)
   Genes: k141_1001_1458_2570

Subsystem: UMP biosynthesis II